Organism: Nocardia tenerifensis. Proteins placed by automatic annotation (unreviewed entries).

Other members. Genes: efp (DFR70_11691, A0A318KEH7)

Pathway: polypeptide chain elongation (protein biosynthesis) in Nocardia tenerifensis.
